# Lipid metabolism > fatty acid biosynthesis > plastidial fatty acid synthase (ptFAS) system > ketoacyl-ACP synthase (ptKAS) activities > ketoacyl-ACP synthase I

Organism: Digitaria exilis
Source: MapMan bin assignment (PLAZA 5.0)

Genes assigned to this bin (5):
- Dexi2A01G0035500
- Dexi4A01G0006930
- Dexi4B01G0007270
- Dexi7A01G0007660
- Dexi7B01G0008620

Identifier: 5.1.4.2.1
Parent bin: Lipid metabolism > fatty acid biosynthesis > plastidial fatty acid synthase (ptFAS) system > ketoacyl-ACP synthase (ptKAS) activities
